Protein modification > acetylation > N-terminal acetylase (NAA70)
Digitaria exilis, MapMan bin assignment (PLAZA 5.0)

Identifier: 18.2.6
Parent bin: Protein modification > acetylation

Genes assigned to this bin (4):
Dexi1A01G0030760 Dexi1B01G0029610 Dexi6A01G0005090 Dexi6B01G0004730
